Phospholipid metabolism in Weissella kandleri

Class: Lipid metabolism. Proteins placed by automatic annotation (unreviewed entries).

Member: acyl phosphate:glycerol-3-phosphate acyltransferase (EC 2.3.1.275). Genes: plsY (IV73_GL000898, A0A0R2JCY6)
  an acyl phosphate + sn-glycerol 3-phosphate = a 1-acyl-sn-glycero-3-phosphate + phosphate [RHEA:34075]
Member: phosphate acyltransferase (EC 2.3.1.274). Genes: plsX (IV73_GL000784, A0A0R2JCI7)
  a fatty acyl-[ACP] + phosphate = an acyl phosphate + holo-[ACP] [RHEA:42292]
